Organism: Marivirga tractuosa DSM 4126, genome GCF_000183425.1 (Bacteroidota); 5 of 6 orthologous groups of one pathway present.

- GdhA, Glutamate dehydrogenase (COG0334; EC 1.4.1.2;EC 1.4.1.4): FTRAC_RS09455 (WP_013454014.1, 452 aa), FTRAC_RS09590 (WP_013454042.1, 367 aa), FTRAC_RS10090 (WP_013454141.1, 408 aa), FTRAC_RS11165 (WP_013454358.1, 472 aa), FTRAC_RS13820 (WP_013454885.1, 424 aa)
  L-glutamate + NAD(+) + H2O = 2-oxoglutarate + NH4(+) + NADH + H(+); L-glutamate + NADP(+) + H2O = 2-oxoglutarate + NH4(+) + NADPH + H(+)
- GltB1, Glutamate synthase domain 1 (COG0067; EC 1.4.1.13): FTRAC_RS12625 (WP_013454646.1, 1507 aa)
  2 L-glutamate + NADP(+) = L-glutamine + 2-oxoglutarate + NADPH + H(+)
- GltB2, Glutamate synthase domain 2 (COG0069; EC 1.4.1.13): FTRAC_RS04290 (WP_013453005.1, 572 aa), FTRAC_RS11690 (WP_013454460.1, 504 aa), FTRAC_RS12625 (WP_013454646.1, 1507 aa)
  2 L-glutamate + NADP(+) = L-glutamine + 2-oxoglutarate + NADPH + H(+)
- GltB3, Glutamate synthase domain 3 (COG0070; EC 1.4.1.13): FTRAC_RS12625 (WP_013454646.1, 1507 aa)
  2 L-glutamate + NADP(+) = L-glutamine + 2-oxoglutarate + NADPH + H(+)
- GltD, NADPH-dependent glutamate synthase small chain (COG0493; EC 1.4.1.13): FTRAC_RS03500 (WP_013452850.1, 674 aa), FTRAC_RS12620 (WP_013454645.1, 487 aa)
  2 L-glutamate + NADP(+) = L-glutamine + 2-oxoglutarate + NADPH + H(+)
Not found in this genome: GlnA (COG0174)

Pathway or system: Glutamine biosynthesis.
